# Bacterial chemotaxis - Neomoorella humiferrea
KEGG pathway mhui02030
Organism: Neomoorella humiferrea (Prokaryotes > Bacteria > Clostridia > Neomoorella)
Genes are placed on KEGG's reference pathway by orthology. The organism may not use every step.
Only part of this genome's gene assignments is listed here.
Class: Cellular Processes > Cell motility

Chemotaxis is the process by which cells sense chemical gradients in their environment and then move towards more favorable conditions. In chemotaxis, events at the receptors control autophosphorylation of the CheA histidine kinase, and the phosphohistidine is the substrate for the response regulator CheY, which catalyzes the transfer of the phosphoryl group to a conserved aspartate. The resulting CheY-P can interact with the switch mechanism in the motor. This interaction causes a change in behavior, such as in direction or speed of rotation of flagella.

[Interactions and regulation (reference wiring, genes placed by orthology)]
* cheA activates cheB_1 by phosphorylation.
* cheC binds cheD.
* The complex of fliM + fliG acts indirectly on the complex of pomA_1/pomA_2 + motB_1/motB_2.

[Genes]
* cheR (MHLNE_07910): chemotaxis protein methyltransferase CheR [K00575; EC 2.1.1.80]
* fliG (MHLNE_07630): flagellar motor switch protein FliG [K02410]
* fliM (MHLNE_07940): flagellar motor switch protein FliM [K02416]
* pomA_1 (MHLNE_04130): chemotaxis protein MotA [K02556]
* pomA_2 (MHLNE_07710): chemotaxis protein MotA [K02556]
* motB_1 (MHLNE_04120): chemotaxis protein MotB [K02557]
* motB_2 (MHLNE_07720): chemotaxis protein MotB [K02557]
* cheA (MHLNE_03340): two-component system, chemotaxis family, sensor kinase CheA [K03407; EC 2.7.13.3]
* cheC (MHLNE_07920): chemotaxis protein CheC [K03410]
* cheD (MHLNE_07900): chemotaxis protein CheD [K03411; EC 3.5.1.44]
* cheB_1 (MHLNE_03350): two-component system, chemotaxis family, protein-glutamate methylesterase/glutaminase [K03412; EC 3.1.1.61, 3.5.1.44]
